Organism: Phyllostachys edulis
Source: MapMan bin assignment (PLAZA 5.0)

Genes assigned to this bin (1):
- PH02Gene06912

MapMan bin: Cell cycle organisation > mitosis and meiosis > meiotic recombination > meiotic crossover > class I interference-sensitive crossover pathway > MSH4-MSH5 Holliday junction stabilizing heterodimer > component MSH4
Identifier: 13.3.5.5.1.2.1
Parent bin: Cell cycle organisation > mitosis and meiosis > meiotic recombination > meiotic crossover > class I interference-sensitive crossover pathway > MSH4-MSH5 Holliday junction stabilizing heterodimer
